Organism: Flavobacterium suncheonense GH29-5 = DSM 17707. Proteins placed by automatic annotation (unreviewed entries).

Member: 3-deoxy-8-phosphooctulonate synthase (EC 2.5.1.55). Genes: Q764_10410 (A0A0A2MBI0)
  D-arabinose 5-phosphate + phosphoenolpyruvate + H2O = 3-deoxy-alpha-D-manno-2-octulosonate-8-phosphate + phosphate [RHEA:14053]

Pathway: lipopolysaccharide biosynthesis (bacterial outer membrane biogenesis) in Flavobacterium suncheonense GH29-5 = DSM 17707.
